CMP-3-deoxy-D-manno-octulosonate biosynthesis in Leptospira ilyithenensis

Class: Nucleotide-sugar biosynthesis. Proteins placed by automatic annotation (unreviewed entries).

Sub-pathway: CMP-3-deoxy-D-manno-octulosonate from 3-deoxy-D-manno-octulosonate and CTP
Step 1 of 1: 3-deoxy-manno-octulosonate cytidylyltransferase (EC 2.7.7.38). Genes: kdsB (EHS11_19025, A0A4R9LL05)
  3-deoxy-alpha-D-manno-oct-2-ulosonate + CTP = CMP-3-deoxy-beta-D-manno-octulosonate + diphosphate [RHEA:23448]
